# Bacterial secretion system - Thermococcus barossii
KEGG pathway tbs03070
Organism: Thermococcus barossii (Prokaryotes > Archaea > Methanobacteriota > Thermococcus)
Derived from the reference map by orthology, which does not show that the pathway is active here.
Class: Environmental Information Processing > Membrane transport

[Genes]
A3L01_09805: preprotein translocase subunit SecD [K03072]
A3L01_09800: preprotein translocase subunit SecF [K03074]
A3L01_01150: preprotein translocase subunit SecY [K03076]
A3L01_03685: signal recognition particle-docking protein FtsY [K03110]
A3L01_01325: signal recognition particle [K03106; EC 3.6.5.4]
